Pathway: Propanoate metabolism - Paenibacillus terrae
KEGG pathway pta00640
Organism: Paenibacillus terrae (Prokaryotes > Bacteria > Bacilli > Paenibacillus)
The steps and any description are KEGG's general ones. This genome's genes are matched to them by orthology.
Class: Metabolism > Carbohydrate metabolism

[Reactions]
* 3-Oxopropanoate => Acetyl-CoA. 3-Oxopropanoate + CoA + NAD+ <=> Acetyl-CoA + CO2 + NADH + H+ (R00705, EC 1.2.1.18, 1.2.1.27). Catalysed by malonate-semialdehyde dehydrogenase (acetylating) / methylmalonate-semialdehyde dehydrogenase: HPL003_12850.
* 3-Oxopropanoate => Acetyl-CoA. 3-Oxopropanoate + CoA + NADP+ <=> Acetyl-CoA + CO2 + NADPH + H+ (R00706, EC 1.2.1.18). Catalysed by malonate-semialdehyde dehydrogenase (acetylating) / methylmalonate-semialdehyde dehydrogenase: HPL003_12850.
* Oxaloacetate + Propanoyl-CoA <=> 2-Methylcitrate. 2-Methylcitrate + CoA <=> Propanoyl-CoA + Oxaloacetate + H2O (R00931, EC 2.3.3.5). Catalysed by 2-methylcitrate synthase: HPL003_16225.
* (Z)-But-2-ene-1,2,3-tricarboxylate <=> (2S,3R)-3-Hydroxybutane-1,2,3-tricarboxylate. (2S,3R)-3-Hydroxybutane-1,2,3-tricarboxylate <=> (Z)-But-2-ene-1,2,3-tricarboxylate + H2O (R04425, EC 4.2.1.99). Catalysed by aconitate hydratase A / 2-methylisocitrate dehydratase: HPL003_11540.
* Propanoyl-CoA <=> Propionyladenylate. Propionyladenylate + CoA <=> AMP + Propanoyl-CoA (R00926, EC 6.2.1.1). Catalysed by acetyl-CoA synthetase: HPL003_22290, HPL003_24620.
* Propionyladenylate <=> Propanoate. ATP + Propanoate <=> Diphosphate + Propionyladenylate (R01354, EC 6.2.1.1). Catalysed by acetyl-CoA synthetase: HPL003_22290, HPL003_24620.
* Propanoyl-CoA => 2-Oxobutanoate. 2 Oxidized ferredoxin + 2-Oxobutanoate + CoA <=> 2 Reduced ferredoxin + Propanoyl-CoA + CO2 + 2 H+ (R01199, EC 1.2.7.1). Catalysed by pyruvate ferredoxin oxidoreductase alpha subunit: HPL003_23690; pyruvate ferredoxin oxidoreductase gamma subunit: HPL003_23695.
* Propanoyl phosphate <=> Propanoyl-CoA. Propanoyl-CoA + Orthophosphate <=> Propanoyl phosphate + CoA (R00921, EC 2.3.1.8). Catalysed by putative phosphotransacetylase: HPL003_18565.
* 2-Oxobutanoate <=> Propanoyl-CoA. 2-Oxobutanoate + CoA <=> Propanoyl-CoA + Formate (R06987, EC 2.3.1.54). Catalysed by formate C-acetyltransferase: HPL003_24225.
* Thiamin diphosphate + 2-Oxobutanoate => 2-(alpha-Hydroxypropyl)thiamine diphosphate. 2-Oxobutanoate + Thiamin diphosphate <=> 2-(alpha-Hydroxypropyl)thiamine diphosphate + CO2 (R10996, EC 1.2.4.4). Catalysed by 2-oxoisovalerate dehydrogenase E1 component subunit alpha: HPL003_23825; 2-oxoisovalerate dehydrogenase E1 component subunit beta: HPL003_23820.
* 2-(alpha-Hydroxypropyl)thiamine diphosphate + Enzyme N6-(lipoyl)lysine <=> Enzyme N6-(S-propyldihydrolipoyl)lysine + Thiamin diphosphate (R10997, EC 1.2.4.4). Catalysed by 2-oxoisovalerate dehydrogenase E1 component subunit alpha: HPL003_23825; 2-oxoisovalerate dehydrogenase E1 component subunit beta: HPL003_23820.
* Enzyme N6-(S-propyldihydrolipoyl)lysine => Enzyme N6-(dihydrolipoyl)lysine + Propanoyl-CoA. Propanoyl-CoA + Enzyme N6-(dihydrolipoyl)lysine <=> CoA + Enzyme N6-(S-propyldihydrolipoyl)lysine (R10998, EC 2.3.1.168). Catalysed by 2-oxoisovalerate dehydrogenase E2 component (dihydrolipoyl transacylase): HPL003_23815.
* Enzyme N6-(dihydrolipoyl)lysine => Enzyme N6-(lipoyl)lysine. Enzyme N6-(dihydrolipoyl)lysine + NAD+ <=> Enzyme N6-(lipoyl)lysine + NADH + H+ (R07618, EC 1.8.1.4). Catalysed by dihydrolipoyl dehydrogenase: HPL003_16435, HPL003_20290, HPL003_23830.
* Propanoate <=> Propanoyl phosphate. ATP + Propanoate <=> ADP + Propanoyl phosphate (R01353, EC 2.7.2.1). Catalysed by acetate kinase: HPL003_23180.
* Propanoate => Acrylic acid. Propanoate + NAD+ <=> Acrylic acid + NADH + H+ (R13136, EC 1.3.1.125). Catalysed by acrylate reductase: HPL003_01965.
* Propenoyl-CoA => Propanoyl-CoA. Propanoyl-CoA + NADP+ <=> Propenoyl-CoA + NADPH + H+ (R00919, EC 1.3.1.-). Catalysed by acrylyl-CoA reductase (NADPH): HPL003_01955, HPL003_05685.
* Acetyl-CoA => Malonyl-CoA. ATP + Acetyl-CoA + HCO3- <=> ADP + Orthophosphate + Malonyl-CoA (R00742, EC 6.4.1.2). Catalysed by acetyl-CoA carboxylase, biotin carboxylase subunit: HPL003_24095; acetyl-CoA carboxylase carboxyl transferase subunit alpha: HPL003_16165; acetyl-CoA carboxylase carboxyl transferase subunit beta: HPL003_16160; acetyl-CoA carboxylase biotin carboxyl carrier protein: HPL003_24100.
* (S)-Methylmalonate semialdehyde => Propanoyl-CoA. (S)-Methylmalonate semialdehyde + CoA + NAD+ <=> Propanoyl-CoA + CO2 + NADH + H+ (R00935, EC 1.2.1.27). Catalysed by malonate-semialdehyde dehydrogenase (acetylating) / methylmalonate-semialdehyde dehydrogenase: HPL003_12850.
* Succinate <=> Succinyl-CoA. ATP + Succinate + CoA <=> ADP + Orthophosphate + Succinyl-CoA (R00405, EC 6.2.1.5). Catalysed by succinyl-CoA synthetase alpha subunit: HPL003_18085; succinyl-CoA synthetase beta subunit: HPL003_18080.
* 2-Hydroxybutanoic acid <=> 2-Oxobutanoate. 2-Hydroxybutanoic acid + NAD+ <=> 2-Oxobutanoate + NADH + H+ (R01000, EC 1.1.1.27). Catalysed by L-lactate dehydrogenase: ldh (HPL003_09910), HPL003_20695.
* Glycerone phosphate => Methylglyoxal. Glycerone phosphate <=> Methylglyoxal + Orthophosphate (R01016, EC 4.2.3.3). Catalysed by methylglyoxal synthase: HPL003_23270.
* Hydroxyacetone => Propane-1,2-diol. Propane-1,2-diol + NAD+ <=> Hydroxyacetone + NADH + H+ (R10717, EC 1.1.1.6). Catalysed by glycerol dehydrogenase: gldA (HPL003_20745), gldA (HPL003_24920).
* (S)-Lactaldehyde <=> Methylglyoxal. (S)-Lactaldehyde + NADP+ <=> Methylglyoxal + NADPH + H+ (R02260, EC 1.1.1.283). Catalysed by methylglyoxal/glyoxal reductase: HPL003_09040, HPL003_11860.
* (S)-Lactaldehyde <=> Methylglyoxal. (S)-Lactaldehyde + NAD+ <=> Methylglyoxal + NADH + H+ (R10715, EC 1.1.1.6). Catalysed by glycerol dehydrogenase: gldA.

[Compounds on the reference map, across all species]
Acetyl-CoA; Oxaloacetate; Succinate; Thiamin diphosphate; Malonyl-CoA; Succinyl-CoA; beta-Alanine; Propanoyl-CoA; 2-Oxobutanoate; Glycerone phosphate; Propanoate; (S)-Lactate; 3-Oxopropanoate; (S)-Lactaldehyde; Propanal; Acrylic acid; Methylglyoxal; Propane-1,2-diol; (S)-Methylmalonyl-CoA; Propynoate; Lactoyl-CoA; Propenoyl-CoA; 3-Hydroxypropanoate; (R)-Methylmalonyl-CoA; Methylmalonate; 2-Methylcitrate; beta-Alanyl-CoA; Propanoyl phosphate; (Z)-But-2-ene-1,2,3-tricarboxylate; (2S,3R)-3-Hydroxybutane-1,2,3-tricarboxylate; Hydroxyacetone; 3-Hydroxypropionyl-CoA; Propane-1-ol; Propionyladenylate; 2-Hydroxybutanoic acid; 3-Oxopropionyl-CoA; (S)-Methylmalonate semialdehyde; Enzyme N6-(lipoyl)lysine; Enzyme N6-(dihydrolipoyl)lysine; 2-(alpha-Hydroxypropyl)thiamine diphosphate; Enzyme N6-(S-propyldihydrolipoyl)lysine; 2-Methyl-trans-aconitate

[Related pathways]
* Glycolysis / Gluconeogenesis; Citrate cycle (TCA cycle); Glycine, serine and threonine metabolism; Cysteine and methionine metabolism; Valine, leucine and isoleucine degradation; beta-Alanine metabolism; Pyruvate metabolism; C5-Branched dibasic acid metabolism; Pantothenate and CoA biosynthesis
